Other glycan degradation - Pedobacter ginsengisoli
KEGG pathway pgs00511
Organism: Pedobacter ginsengisoli (Prokaryotes > Bacteria > Bacteroidota > Pedobacter)
Derived from the reference map by orthology, which does not show that the pathway is active here.
Only part of this genome's gene assignments is listed here.
Class: Metabolism > Glycan biosynthesis and metabolism

Genes
* CPT03_08025: glycosyl hydrolase [K01186; EC 3.2.1.18]
* CPT03_13145: exo-alpha-sialidase [K01186; EC 3.2.1.18]
* CPT03_13165: glycoside hydrolase [K01186; EC 3.2.1.18]
* CPT03_04330: beta-galactosidase [K01190; EC 3.2.1.23]
* CPT03_04470: glycoside hydrolase family 2 [K01190; EC 3.2.1.23]
* CPT03_12245: beta-galactosidase [K01190; EC 3.2.1.23]
* CPT03_16250: beta-galactosidase [K01190; EC 3.2.1.23]
* CPT03_20360: glycoside hydrolase family 2 [K01190; EC 3.2.1.23]
* CPT03_01315: glucosylceramidase [K01201; EC 3.2.1.45]
* CPT03_01110: glycoside hydrolase family 29 [K01206; EC 3.2.1.51]
* CPT03_02465: alpha-L-fucosidase [K01206; EC 3.2.1.51]
* CPT03_02915: alpha-L-fucosidase [K01206; EC 3.2.1.51]
* CPT03_04355: alpha-1,3/4-fucosidase [K01206; EC 3.2.1.51]
* CPT03_04500: alpha-L-fucosidase [K01206; EC 3.2.1.51]
* CPT03_04585: crotonobetainyl-CoA--carnitine CoA-transferase [K01206; EC 3.2.1.51]
* CPT03_05800: alpha-L-fucosidase [K01206; EC 3.2.1.51]
* CPT03_05820: calcium:sodium exchange protein [K01206; EC 3.2.1.51]
* CPT03_08255: alpha-L-fucosidase [K01206; EC 3.2.1.51]
* CPT03_10350: alpha-L-fucosidase [K01206; EC 3.2.1.51]
* CPT03_12225: hypothetical protein [K01206; EC 3.2.1.51]
* CPT03_12875: alpha-L-fucosidase [K01206; EC 3.2.1.51]
* CPT03_14740: alpha-L-fucosidase [K01206; EC 3.2.1.51]
* CPT03_14805: alpha-L-fucosidase [K01206; EC 3.2.1.51]
* CPT03_17120: hypothetical protein [K01206; EC 3.2.1.51]
* CPT03_08835: glycosylasparaginase [K01444; EC 3.5.1.26]
* CPT03_00050: beta-hexosaminidase [K12373; EC 3.2.1.52]
* CPT03_00295: beta-N-acetylhexosaminidase [K12373; EC 3.2.1.52]
* CPT03_01355: beta-N-acetylhexosaminidase [K12373; EC 3.2.1.52]
* CPT03_04360: beta-N-acetylhexosaminidase [K12373; EC 3.2.1.52]
* CPT03_08300: hypothetical protein [K12373; EC 3.2.1.52]
* CPT03_09985: beta-N-acetylglucosaminidase [K12373; EC 3.2.1.52]
* CPT03_10315: beta-N-acetylhexosaminidase [K12373; EC 3.2.1.52]
* CPT03_10470: beta-hexosaminidase [K12373; EC 3.2.1.52]
* CPT03_15340: beta-N-acetylhexosaminidase [K12373; EC 3.2.1.52]
* CPT03_00940: glycoside hydrolase family 95 [K15923; EC 3.2.1.51]
* CPT03_02490: hypothetical protein [K15923; EC 3.2.1.51]
* CPT03_04130: hypothetical protein [K15923; EC 3.2.1.51]
* CPT03_04475: alpha-L-fucosidase [K15923; EC 3.2.1.51]
* CPT03_05135: hypothetical protein [K15923; EC 3.2.1.51]
* CPT03_06170: alpha-L-fucosidase [K15923; EC 3.2.1.51]
* CPT03_09955: alpha-L-fucosidase [K15923; EC 3.2.1.51]
* CPT03_09960: hypothetical protein [K15923; EC 3.2.1.51]
* CPT03_21970: glycoside hydrolase [K15923; EC 3.2.1.51]
